Regulon: Peinf101Scf02016g03008 targets (part 2 of 2)
Species: Petunia inflata
Database: PlantRegMap
Method: promoter scan with the factor's binding motif, no further support

Genes with the motif in their promoter, continued:
Peinf101Scf00889g10035, Peinf101Scf00889g12012, Peinf101Scf00889g15030, Peinf101Scf00889g15035, Peinf101Scf00889g15036, Peinf101Scf00889g15043, Peinf101Scf00889g16028, Peinf101Scf00889g17007, Peinf101Scf00889g18035, Peinf101Scf00889g19022, Peinf101Scf00889g20027, Peinf101Scf00889g22008, Peinf101Scf00889t11002, Peinf101Scf00890g09017, Peinf101Scf00896g03004, Peinf101Scf00896g04006, Peinf101Scf00898g04046, Peinf101Scf00899g00014, Peinf101Scf00901g02008, Peinf101Scf00901g04011, Peinf101Scf00905g02013, Peinf101Scf00906g10006, Peinf101Scf00909g00003, Peinf101Scf00909g03002, Peinf101Scf00909g05015,
Peinf101Scf00911g02011, Peinf101Scf00914g02005, Peinf101Scf00914g04003, Peinf101Scf00914g05032, Peinf101Scf00914g06022, Peinf101Scf00914g06025, Peinf101Scf00914g06029, Peinf101Scf00918g05023, Peinf101Scf00921g02004, Peinf101Scf00923g06028, Peinf101Scf00923g06038, Peinf101Scf00925g14001, Peinf101Scf00925g16012, Peinf101Scf00928g02020, Peinf101Scf00928g05010, Peinf101Scf00928g09009, Peinf101Scf00930g02014, Peinf101Scf00930g02016, Peinf101Scf00930g05002, Peinf101Scf00930g11010, Peinf101Scf00930g13006, Peinf101Scf00930g14010, Peinf101Scf00931g03017, Peinf101Scf00931g03025, Peinf101Scf00931g05009,
Peinf101Scf00931g05033, Peinf101Scf00932g02011, Peinf101Scf00936g03009, Peinf101Scf00939g02019, Peinf101Scf00942g01006, Peinf101Scf00946g03006, Peinf101Scf00947g08016, Peinf101Scf00947g09013, Peinf101Scf00951g04019, Peinf101Scf00955g00016, Peinf101Scf00957g01004, Peinf101Scf00957g01010, Peinf101Scf00957g02035, Peinf101Scf00958g03005, Peinf101Scf00959g00016, Peinf101Scf00959g02030, Peinf101Scf00959g06016, Peinf101Scf00960g00003, Peinf101Scf00961g04004, Peinf101Scf00961g05014, Peinf101Scf00961g06025, Peinf101Scf00962g00018, Peinf101Scf00962g01036, Peinf101Scf00962g09022, Peinf101Scf00962g13030,
Peinf101Scf00962g15017, Peinf101Scf00962g16031, Peinf101Scf00962g17011, Peinf101Scf00962g18030, Peinf101Scf00962g22007, Peinf101Scf00962g23029, Peinf101Scf00962g23034, Peinf101Scf00962g24023, Peinf101Scf00963g00009, Peinf101Scf00963g00010, Peinf101Scf00965g00009, Peinf101Scf00967g08014, Peinf101Scf00968g01016, Peinf101Scf00968g03017, Peinf101Scf00969g02029, Peinf101Scf00969g05018, Peinf101Scf00969g06010, Peinf101Scf00969g06020, Peinf101Scf00971g00006, Peinf101Scf00971g00009, Peinf101Scf00973g00015, Peinf101Scf00973g02006, Peinf101Scf00974g09001, Peinf101Scf00974g16007, Peinf101Scf00974g17007,
Peinf101Scf00974g19002, Peinf101Scf00974g22010, Peinf101Scf00974g25006, Peinf101Scf00975g04007, Peinf101Scf00978g02011, Peinf101Scf00978g02013, Peinf101Scf00981g01037, Peinf101Scf00982g00003, Peinf101Scf00982g03006, Peinf101Scf00982g06004, Peinf101Scf00982g08031, Peinf101Scf00983t00001, Peinf101Scf00984g04011, Peinf101Scf00984g04017, Peinf101Scf00984g05006, Peinf101Scf00984g05008, Peinf101Scf00985g05003, Peinf101Scf00985g08003, Peinf101Scf00985g08018, Peinf101Scf00992g04022, Peinf101Scf00992g04034, Peinf101Scf00994g02002, Peinf101Scf00995g01001, Peinf101Scf00997g07025, Peinf101Scf00998g01005,
Peinf101Scf00999g03048, Peinf101Scf01001g00003, Peinf101Scf01008g03010, Peinf101Scf01009g04002, Peinf101Scf01016g06028, Peinf101Scf01018g03002, Peinf101Scf01020g02007, Peinf101Scf01021g02001, Peinf101Scf01022g00007, Peinf101Scf01022g02003, Peinf101Scf01022g08006, Peinf101Scf01025g00002, Peinf101Scf01026g12002, Peinf101Scf01027g00015, Peinf101Scf01032g04006, Peinf101Scf01033g00010, Peinf101Scf01033g04012, Peinf101Scf01033g05008, Peinf101Scf01034g01005, Peinf101Scf01035g01031, Peinf101Scf01035g02031, Peinf101Scf01035g03024, Peinf101Scf01035g06064, Peinf101Scf01036g01024, Peinf101Scf01036g01040,
Peinf101Scf01043g01016, Peinf101Scf01043g05003, Peinf101Scf01043g06013, Peinf101Scf01043g07003, Peinf101Scf01044g01024, Peinf101Scf01044g02005, Peinf101Scf01044g03029, Peinf101Scf01044g03033, Peinf101Scf01044g04047, Peinf101Scf01044g05033, Peinf101Scf01046g00012, Peinf101Scf01047g04002, Peinf101Scf01050g03011, Peinf101Scf01055g00007, Peinf101Scf01057g04006, Peinf101Scf01061g10014, Peinf101Scf01063g02012, Peinf101Scf01063g08004, Peinf101Scf01063g08006, Peinf101Scf01068g00001, Peinf101Scf01068g01018, Peinf101Scf01074g00036, Peinf101Scf01077g02003, Peinf101Scf01077g05002, Peinf101Scf01077g08006,
Peinf101Scf01077g08021, Peinf101Scf01077g13018, Peinf101Scf01077g14002, Peinf101Scf01077g17021, Peinf101Scf01077g17027, Peinf101Scf01077g18015, Peinf101Scf01082g00019, Peinf101Scf01093g07008, Peinf101Scf01093g12017, Peinf101Scf01097g04014, Peinf101Scf01097g05018, Peinf101Scf01097g05019, Peinf101Scf01097g09019, Peinf101Scf01099g00008, Peinf101Scf01099g01004, Peinf101Scf01102g01007, Peinf101Scf01105g00010, Peinf101Scf01106g00015, Peinf101Scf01110g04004, Peinf101Scf01117g04020, Peinf101Scf01119g08004, Peinf101Scf01119g09018, Peinf101Scf01123g11013, Peinf101Scf01130g00033, Peinf101Scf01134g02007,
Peinf101Scf01136g07006, Peinf101Scf01139g00005, Peinf101Scf01139g06002, Peinf101Scf01141g00004, Peinf101Scf01142g01027, Peinf101Scf01142g03030, Peinf101Scf01142g05060, Peinf101Scf01142g08057, Peinf101Scf01142g10018, Peinf101Scf01143g00015, Peinf101Scf01145g06002, Peinf101Scf01151g00016, Peinf101Scf01151g00024, Peinf101Scf01154g02017, Peinf101Scf01154g03028, Peinf101Scf01154g04007, Peinf101Scf01155g01018, Peinf101Scf01155g04022, Peinf101Scf01156g00012, Peinf101Scf01163g03021, Peinf101Scf01164g01013, Peinf101Scf01164g02026, Peinf101Scf01164g07013, Peinf101Scf01166g01002, Peinf101Scf01166g02013,
Peinf101Scf01166g02018, Peinf101Scf01166g04025, Peinf101Scf01168g02012, Peinf101Scf01168g03024, Peinf101Scf01170g00006, Peinf101Scf01172g02029, Peinf101Scf01175g00016, Peinf101Scf01175g01022, Peinf101Scf01175g04015, Peinf101Scf01175g05005, Peinf101Scf01175g05027, Peinf101Scf01175g07021, Peinf101Scf01175g08058, Peinf101Scf01177g05008, Peinf101Scf01177g05010, Peinf101Scf01178g01011, Peinf101Scf01178g02009, Peinf101Scf01178g04008, Peinf101Scf01178g04021, Peinf101Scf01178g05006, Peinf101Scf01178g06005, Peinf101Scf01179g01009, Peinf101Scf01180g02015, Peinf101Scf01180g03006, Peinf101Scf01180g05016,
Peinf101Scf01180g08017, Peinf101Scf01182g00009, Peinf101Scf01182g01007, Peinf101Scf01183g00032, Peinf101Scf01186g02021, Peinf101Scf01186g02026, Peinf101Scf01186g03003, Peinf101Scf01186g03019, Peinf101Scf01186g04041, Peinf101Scf01186g07019, Peinf101Scf01188g00003, Peinf101Scf01190g02028, Peinf101Scf01192g03019, Peinf101Scf01192g05023, Peinf101Scf01192g06033, Peinf101Scf01192g08006, Peinf101Scf01192g08034, Peinf101Scf01195g01012, Peinf101Scf01195g02008, Peinf101Scf01198g00019, Peinf101Scf01199g04009, Peinf101Scf01199g06017, Peinf101Scf01200g09011, Peinf101Scf01200g09019, Peinf101Scf01200g09021,
Peinf101Scf01201g04030, Peinf101Scf01201g05011, Peinf101Scf01202g01006, Peinf101Scf01203g11016, Peinf101Scf01203g11017, Peinf101Scf01204g00035, Peinf101Scf01205g03032, Peinf101Scf01206g00017, Peinf101Scf01208g02030, Peinf101Scf01208g02034, Peinf101Scf01208g03006, Peinf101Scf01208g03018, Peinf101Scf01208g03024, Peinf101Scf01208g07034, Peinf101Scf01210g02012, Peinf101Scf01218g02009, Peinf101Scf01218g13013, Peinf101Scf01218g14013, Peinf101Scf01219g00011, Peinf101Scf01221g00014, Peinf101Scf01222g01013, Peinf101Scf01226g00006, Peinf101Scf01233g00007, Peinf101Scf01234g02005, Peinf101Scf01234g02016,
Peinf101Scf01234g03001, Peinf101Scf01234g04002, Peinf101Scf01234g08031, Peinf101Scf01234g08048, Peinf101Scf01234g09046, Peinf101Scf01236g01014, Peinf101Scf01241g01015, Peinf101Scf01241g03002, Peinf101Scf01241g15008, Peinf101Scf01251g04005, Peinf101Scf01254g03020, Peinf101Scf01254g07011, Peinf101Scf01254g09014, Peinf101Scf01254g10015, Peinf101Scf01262g01007, Peinf101Scf01262g01022, Peinf101Scf01262g06015, Peinf101Scf01262g08009, Peinf101Scf01267g01006, Peinf101Scf01267g04036, Peinf101Scf01267g05018, Peinf101Scf01271g02040, Peinf101Scf01271g06034, Peinf101Scf01271g07056, Peinf101Scf01271g08030,
Peinf101Scf01271g08036, Peinf101Scf01272g00025, Peinf101Scf01272g03026, Peinf101Scf01272g04032, Peinf101Scf01272g04035, Peinf101Scf01272g04037, Peinf101Scf01272g05027, Peinf101Scf01275g01010, Peinf101Scf01278g08036, Peinf101Scf01278g09059, Peinf101Scf01278g09076, Peinf101Scf01279g02012, Peinf101Scf01279g02013, Peinf101Scf01282g01010, Peinf101Scf01289g06017, Peinf101Scf01292g02001, Peinf101Scf01292g02029, Peinf101Scf01294g02003, Peinf101Scf01294g03009, Peinf101Scf01294g03038, Peinf101Scf01294g06027, Peinf101Scf01294g06028, Peinf101Scf01294g07017, Peinf101Scf01294g07064, Peinf101Scf01294g07073,
Peinf101Scf01294g07084, Peinf101Scf01294g07092, Peinf101Scf01300g00003, Peinf101Scf01303g00002, Peinf101Scf01306g00002, Peinf101Scf01306g01029, Peinf101Scf01307g09002, Peinf101Scf01309g00018, Peinf101Scf01317g02033, Peinf101Scf01317g02034, Peinf101Scf01317g04052, Peinf101Scf01317g05027, Peinf101Scf01317g06019, Peinf101Scf01317g06027, Peinf101Scf01317g06029, Peinf101Scf01317g10002, Peinf101Scf01317g11024, Peinf101Scf01317g12001, Peinf101Scf01319g01024, Peinf101Scf01326g02009, Peinf101Scf01328g00010, Peinf101Scf01329g00012, Peinf101Scf01329g00018, Peinf101Scf01329g01013, Peinf101Scf01329g04013,
Peinf101Scf01329g05010, Peinf101Scf01329g11017, Peinf101Scf01329g12001, Peinf101Scf01329g12031, Peinf101Scf01331g02025, Peinf101Scf01336g01009, Peinf101Scf01348g01024, Peinf101Scf01348g03013, Peinf101Scf01349g01007, Peinf101Scf01349g01026, Peinf101Scf01349g10031, Peinf101Scf01353g01018, Peinf101Scf01353g02007, Peinf101Scf01353g02041, Peinf101Scf01353g02043, Peinf101Scf01353g02049, Peinf101Scf01355g01016, Peinf101Scf01356g00013, Peinf101Scf01356g00022, Peinf101Scf01356g00033, Peinf101Scf01357g01028, Peinf101Scf01358g00004, Peinf101Scf01360g01005, Peinf101Scf01365g02024, Peinf101Scf01367g03004,
Peinf101Scf01368g05019, Peinf101Scf01368g06023, Peinf101Scf01368g06028, Peinf101Scf01368g06029, Peinf101Scf01371g00016, Peinf101Scf01375g00014, Peinf101Scf01380g00035, Peinf101Scf01380g01029, Peinf101Scf01380g01034, Peinf101Scf01380g02032, Peinf101Scf01380g03014, Peinf101Scf01380g03015, Peinf101Scf01380g03024, Peinf101Scf01380g04018, Peinf101Scf01380g04042, Peinf101Scf01380g05036, Peinf101Scf01380g06007, Peinf101Scf01380g08048, Peinf101Scf01384g01002, Peinf101Scf01389g03005, Peinf101Scf01392g00006, Peinf101Scf01392g02012, Peinf101Scf01393g00009, Peinf101Scf01393g07007, Peinf101Scf01393g08039,
Peinf101Scf01406g00009, Peinf101Scf01416g01004, Peinf101Scf01418g03006, Peinf101Scf01427g01009, Peinf101Scf01427g01020, Peinf101Scf01427g01022, Peinf101Scf01427g06001, Peinf101Scf01427g07009, Peinf101Scf01428g03008, Peinf101Scf01429g00014, Peinf101Scf01430g00033, Peinf101Scf01436g01032, Peinf101Scf01436g01035, Peinf101Scf01436g02010, Peinf101Scf01436g03012, Peinf101Scf01436g05015, Peinf101Scf01436g06017, Peinf101Scf01436g12031, Peinf101Scf01438g01006, Peinf101Scf01444g01008, Peinf101Scf01450g00014, Peinf101Scf01452g00014, Peinf101Scf01452g01027, Peinf101Scf01452g03025, Peinf101Scf01452g03026,
Peinf101Scf01452g04008, Peinf101Scf01452g05023, Peinf101Scf01452g13033, Peinf101Scf01452g13036, Peinf101Scf01452g14036, Peinf101Scf01452g15028, Peinf101Scf01453g00004, Peinf101Scf01458g00002, Peinf101Scf01460g00001, Peinf101Scf01461g00016, Peinf101Scf01464g00025, Peinf101Scf01466g00004, Peinf101Scf01468g02012, Peinf101Scf01468g03039, Peinf101Scf01468g04009, Peinf101Scf01468g05020, Peinf101Scf01468g06034, Peinf101Scf01468g06045, Peinf101Scf01468g09042, Peinf101Scf01470g03002, Peinf101Scf01475g00005, Peinf101Scf01479g00012, Peinf101Scf01480g11016, Peinf101Scf01482g00025, Peinf101Scf01482g03019,
Peinf101Scf01482g04034, Peinf101Scf01482g08034, Peinf101Scf01482g09021, Peinf101Scf01482g09024, Peinf101Scf01482g11036, Peinf101Scf01482g12004, Peinf101Scf01482g13018, Peinf101Scf01482g13028, Peinf101Scf01482g14028, Peinf101Scf01482g14032, Peinf101Scf01482g15035, Peinf101Scf01482t10001, Peinf101Scf01491g00008, Peinf101Scf01502g02001, Peinf101Scf01502g02014, Peinf101Scf01502g02019, Peinf101Scf01502g02021, Peinf101Scf01502g04020, Peinf101Scf01503g01016, Peinf101Scf01510g01019, Peinf101Scf01510g02027, Peinf101Scf01518g00018, Peinf101Scf01519g00005, Peinf101Scf01519g01012, Peinf101Scf01519g02005,
Peinf101Scf01519g03010, Peinf101Scf01519g06018, Peinf101Scf01519t06001, Peinf101Scf01521g02003, Peinf101Scf01527g00002, Peinf101Scf01529g03006, Peinf101Scf01529t01001, Peinf101Scf01533g00004, Peinf101Scf01533g01011, Peinf101Scf01533g02037, Peinf101Scf01533g02038, Peinf101Scf01533g03054, Peinf101Scf01533g04040, Peinf101Scf01533g05013, Peinf101Scf01533g05065, Peinf101Scf01533g05067, Peinf101Scf01533g05084, Peinf101Scf01533g05089, Peinf101Scf01538g01016, Peinf101Scf01539g00007, Peinf101Scf01543g00033, Peinf101Scf01543g00042, Peinf101Scf01546g00001, Peinf101Scf01550g01007, Peinf101Scf01556g01002,
Peinf101Scf01556g01034, Peinf101Scf01556g02006, Peinf101Scf01556g03031, Peinf101Scf01556g03037, Peinf101Scf01556g04025, Peinf101Scf01556g05054, Peinf101Scf01556g06028, Peinf101Scf01556g08050, Peinf101Scf01556g09027, Peinf101Scf01556g10004, Peinf101Scf01556g11046, Peinf101Scf01564g00020, Peinf101Scf01565g00004, Peinf101Scf01567g02010, Peinf101Scf01568g01024, Peinf101Scf01574g01001, Peinf101Scf01574g02005, Peinf101Scf01574g03001, Peinf101Scf01577g03001, Peinf101Scf01577g04002, Peinf101Scf01577g05001, Peinf101Scf01579g00007, Peinf101Scf01579g03008, Peinf101Scf01580g06032, Peinf101Scf01580g06042,
Peinf101Scf01581g00014, Peinf101Scf01593g00004, Peinf101Scf01593g03015, Peinf101Scf01593g04008, Peinf101Scf01595g01008, Peinf101Scf01595g08001, Peinf101Scf01595g08006, Peinf101Scf01602g03002, Peinf101Scf01604g00016, Peinf101Scf01605g00013, Peinf101Scf01605g01023, Peinf101Scf01605g06012, Peinf101Scf01605g07010, Peinf101Scf01605g08007, Peinf101Scf01605g09008, Peinf101Scf01611g04001, Peinf101Scf01614g01046, Peinf101Scf01617g00015, Peinf101Scf01617g01012, Peinf101Scf01619g00013, Peinf101Scf01619g00017, Peinf101Scf01622g00025, Peinf101Scf01624g00001, Peinf101Scf01625g01008, Peinf101Scf01626g00002,
Peinf101Scf01632g00029, Peinf101Scf01632g02016, Peinf101Scf01632g03027, Peinf101Scf01632g07012, Peinf101Scf01633g01008, Peinf101Scf01633g01027, Peinf101Scf01633g02005, Peinf101Scf01633g04036, Peinf101Scf01633g05021, Peinf101Scf01633g06030, Peinf101Scf01633g06038, Peinf101Scf01633g08025, Peinf101Scf01633g08028, Peinf101Scf01633g09027, Peinf101Scf01633g10042, Peinf101Scf01633g11008, Peinf101Scf01642g01024, Peinf101Scf01645g01026, Peinf101Scf01645g01044, Peinf101Scf01648g02012, Peinf101Scf01652g00020, Peinf101Scf01659g00016, Peinf101Scf01659g01006, Peinf101Scf01671g00001, Peinf101Scf01673g00013,
Peinf101Scf01674g02025, Peinf101Scf01688g02004, Peinf101Scf01688g02011, Peinf101Scf01688g02027, Peinf101Scf01689g00017, Peinf101Scf01691g03013, Peinf101Scf01694g00001, Peinf101Scf01706g01020, Peinf101Scf01707g00007, Peinf101Scf01709g01015, Peinf101Scf01725g00033, Peinf101Scf01730g00029, Peinf101Scf01730g00030, Peinf101Scf01733g00012, Peinf101Scf01734g00024, Peinf101Scf01734g03013, Peinf101Scf01734g04039, Peinf101Scf01734g04041, Peinf101Scf01734g04044, Peinf101Scf01734g06049, Peinf101Scf01734g06057, Peinf101Scf01736g00008, Peinf101Scf01737g03010, Peinf101Scf01738g07014, Peinf101Scf01740g01001,
Peinf101Scf01741g05005, Peinf101Scf01748g00005, Peinf101Scf01748g00012, Peinf101Scf01748g00023, Peinf101Scf01767g01041, Peinf101Scf01767g01046, Peinf101Scf01767g01047, Peinf101Scf01767g01056, Peinf101Scf01768g00001, Peinf101Scf01775g02038, Peinf101Scf01775g04034, Peinf101Scf01775g06027, Peinf101Scf01775g09029, Peinf101Scf01783g00004, Peinf101Scf01784g00006, Peinf101Scf01784g02023, Peinf101Scf01786g00008, Peinf101Scf01786g04007, Peinf101Scf01786g04018, Peinf101Scf01786g06020, Peinf101Scf01786g07021, Peinf101Scf01786g09056, Peinf101Scf01787g00002, Peinf101Scf01790g01038, Peinf101Scf01794g05022,
Peinf101Scf01794g05031, Peinf101Scf01794g14018, Peinf101Scf01794g16003, Peinf101Scf01798g00004, Peinf101Scf01804g00021, Peinf101Scf01810g03014, Peinf101Scf01815g01014, Peinf101Scf01817g00018, Peinf101Scf01820g01005, Peinf101Scf01822g01028, Peinf101Scf01822g05003, Peinf101Scf01822g06016, Peinf101Scf01822g07002, Peinf101Scf01824g00005, Peinf101Scf01824g00006, Peinf101Scf01830g00014, Peinf101Scf01832g00006, Peinf101Scf01833g01006, Peinf101Scf01836g00014, Peinf101Scf01838g00001, Peinf101Scf01843g00006, Peinf101Scf01844g00025, Peinf101Scf01844g04020, Peinf101Scf01844g05011, Peinf101Scf01844g05014,
Peinf101Scf01844g05030, Peinf101Scf01844g07018, Peinf101Scf01848g00017, Peinf101Scf01848g00034, Peinf101Scf01850g02015, Peinf101Scf01851g00042, Peinf101Scf01853g01021, Peinf101Scf01853g02021, Peinf101Scf01853g03001, Peinf101Scf01853g03037, Peinf101Scf01853g06018, Peinf101Scf01854g01011, Peinf101Scf01857g02015, Peinf101Scf01857g02018, Peinf101Scf01860g00002, Peinf101Scf01862g01004, Peinf101Scf01862g04057, Peinf101Scf01863g00014, Peinf101Scf01889g01050, Peinf101Scf01889g02034, Peinf101Scf01889g03027, Peinf101Scf01889g05040, Peinf101Scf01889g07049, Peinf101Scf01889g07050, Peinf101Scf01889g13003,
Peinf101Scf01889g13044, Peinf101Scf01889g14023, Peinf101Scf01889g14050, Peinf101Scf01889g17042, Peinf101Scf01889g17048, Peinf101Scf01892g00017, Peinf101Scf01913g00013, Peinf101Scf01914g00021, Peinf101Scf01933g01025, Peinf101Scf01933g01030, Peinf101Scf01933g06022, Peinf101Scf01933g06029, Peinf101Scf01934g00008, Peinf101Scf01938g03008, Peinf101Scf01939g00008, Peinf101Scf01940g00007, Peinf101Scf01945g03018, Peinf101Scf01945g09024, Peinf101Scf01947g00004, Peinf101Scf01947g01009, Peinf101Scf01961g01032, Peinf101Scf01962g00003, Peinf101Scf01969g00029, Peinf101Scf01969g01034, Peinf101Scf01969g02014,
Peinf101Scf01969g02034, Peinf101Scf01969g02036, Peinf101Scf01969g03028, Peinf101Scf01969g05046, Peinf101Scf01976g01007, Peinf101Scf01981g00006, Peinf101Scf01981g00026, Peinf101Scf01996g01038, Peinf101Scf01997g00005, Peinf101Scf01997g03024, Peinf101Scf02008g01024, Peinf101Scf02008g01039, Peinf101Scf02008g03021, Peinf101Scf02008g05040, Peinf101Scf02008g05046, Peinf101Scf02016g03037, Peinf101Scf02016g03042, Peinf101Scf02017g00017, Peinf101Scf02017g00023, Peinf101Scf02017g01042, Peinf101Scf02017g01043, Peinf101Scf02018g00018, Peinf101Scf02027g00009, Peinf101Scf02030g00009, Peinf101Scf02030g03012,
Peinf101Scf02030g08045, Peinf101Scf02030g08046, Peinf101Scf02035g00042, Peinf101Scf02046g00011, Peinf101Scf02052g00015, Peinf101Scf02053g00008, Peinf101Scf02063g00010, Peinf101Scf02073g00021, Peinf101Scf02075g00009, Peinf101Scf02082g00027, Peinf101Scf02086g00010, Peinf101Scf02087g00008, Peinf101Scf02087g00030, Peinf101Scf02092g02028, Peinf101Scf02093g04015, Peinf101Scf02102g00011, Peinf101Scf02107g01017, Peinf101Scf02107g02045, Peinf101Scf02107g02046, Peinf101Scf02107g02050, Peinf101Scf02107g02070, Peinf101Scf02109g00020, Peinf101Scf02122g00020, Peinf101Scf02131g00001, Peinf101Scf02138g03035,
Peinf101Scf02138g03040, Peinf101Scf02141g00038, Peinf101Scf02148g00001, Peinf101Scf02160g00007, Peinf101Scf02160g01015, Peinf101Scf02160g04027, Peinf101Scf02160g05012, Peinf101Scf02160g05047, Peinf101Scf02161g00031, Peinf101Scf02161g00044, Peinf101Scf02164g00012, Peinf101Scf02166g00009, Peinf101Scf02166g00022, Peinf101Scf02175g00006, Peinf101Scf02180g00005, Peinf101Scf02187g00007, Peinf101Scf02204g02017, Peinf101Scf02206g00009, Peinf101Scf02206g00012, Peinf101Scf02206g01007, Peinf101Scf02206g02019, Peinf101Scf02206g06008, Peinf101Scf02206g06026, Peinf101Scf02206g06030, Peinf101Scf02215g01028,
Peinf101Scf02218g00004, Peinf101Scf02239g00010, Peinf101Scf02242g01030, Peinf101Scf02242g02040, Peinf101Scf02246g00016, Peinf101Scf02246g01003, Peinf101Scf02246g01012, Peinf101Scf02246g02023, Peinf101Scf02246g02027, Peinf101Scf02259g00015, Peinf101Scf02263g00009, Peinf101Scf02269g00022, Peinf101Scf02272g00012, Peinf101Scf02279g02027, Peinf101Scf02279g03007, Peinf101Scf02279g03028, Peinf101Scf02279g04046, Peinf101Scf02279g04049, Peinf101Scf02288g02005, Peinf101Scf02288g05012, Peinf101Scf02288g05013, Peinf101Scf02292g00004, Peinf101Scf02292g04009, Peinf101Scf02292g05001, Peinf101Scf02312g01029,
Peinf101Scf02312g01035, Peinf101Scf02312g02030, Peinf101Scf02312g03017, Peinf101Scf02316g00001, Peinf101Scf02318g01025, Peinf101Scf02318g02027, Peinf101Scf02318g02060, Peinf101Scf02318g03047, Peinf101Scf02318g06041, Peinf101Scf02318g07036, Peinf101Scf02318g08005, Peinf101Scf02318g08037, Peinf101Scf02318g10048, Peinf101Scf02318g11065, Peinf101Scf02321g00005, Peinf101Scf02326g02003, Peinf101Scf02326g02018, Peinf101Scf02326t03001, Peinf101Scf02332g02001, Peinf101Scf02332g04007, Peinf101Scf02332g04026, Peinf101Scf02334g00003, Peinf101Scf02339g00005, Peinf101Scf02339g02005, Peinf101Scf02339g02023,
Peinf101Scf02339g04017, Peinf101Scf02339g09012, Peinf101Scf02339g10014, Peinf101Scf02347g01026, Peinf101Scf02353g00018, Peinf101Scf02353g01005, Peinf101Scf02353g01027, Peinf101Scf02360g00021, Peinf101Scf02360g01034, Peinf101Scf02361g00002, Peinf101Scf02361g00023, Peinf101Scf02361g01037, Peinf101Scf02365g00016, Peinf101Scf02367g00008, Peinf101Scf02373g00004, Peinf101Scf02373g00006, Peinf101Scf02382g00009, Peinf101Scf02382g02034, Peinf101Scf02382g03057, Peinf101Scf02382g04005, Peinf101Scf02382g04041, Peinf101Scf02382g05036, Peinf101Scf02382g06021, Peinf101Scf02382g06022, Peinf101Scf02382g07040,
Peinf101Scf02382g08035, Peinf101Scf02395g02007, Peinf101Scf02395g03037, Peinf101Scf02409g00028, Peinf101Scf02437g00017, Peinf101Scf02446g02028, Peinf101Scf02451g00001, Peinf101Scf02451g00023, Peinf101Scf02457g00019, Peinf101Scf02457g00020, Peinf101Scf02466g00002, Peinf101Scf02470g00016, Peinf101Scf02476g00021, Peinf101Scf02476g00024, Peinf101Scf02480g00013, Peinf101Scf02484g00009, Peinf101Scf02485g01008, Peinf101Scf02496g00008, Peinf101Scf02502g00012, Peinf101Scf02502g03019, Peinf101Scf02506g00004, Peinf101Scf02506g00005, Peinf101Scf02506g00019, Peinf101Scf02506g00029, Peinf101Scf02507g00013,
Peinf101Scf02507g00034, Peinf101Scf02513g00003, Peinf101Scf02545g00011, Peinf101Scf02563g00001, Peinf101Scf02569g04023, Peinf101Scf02570g00006, Peinf101Scf02571g02006, Peinf101Scf02573g01017, Peinf101Scf02573g01018, Peinf101Scf02573g02023, Peinf101Scf02573g02027, Peinf101Scf02575g00010, Peinf101Scf02575g00011, Peinf101Scf02578g01005, Peinf101Scf02582g00004, Peinf101Scf02593g01036, Peinf101Scf02596g00026, Peinf101Scf02596g00033, Peinf101Scf02602g02017, Peinf101Scf02612g01006, Peinf101Scf02613g01007, Peinf101Scf02616g00012, Peinf101Scf02621g00016, Peinf101Scf02631g05034, Peinf101Scf02641g00031,
Peinf101Scf02652g00056, Peinf101Scf02653g00002, Peinf101Scf02654g00018, Peinf101Scf02661g00019, Peinf101Scf02664g00034, Peinf101Scf02665g01009, Peinf101Scf02681g00018, Peinf101Scf02685g00017, Peinf101Scf02689g01024, Peinf101Scf02692g00011, Peinf101Scf02695g01026, Peinf101Scf02695g02006, Peinf101Scf02695g02052, Peinf101Scf02695g02053, Peinf101Scf02701g01018, Peinf101Scf02707g00012, Peinf101Scf02707g00017, Peinf101Scf02707g00032, Peinf101Scf02707g01029, Peinf101Scf02710g01054, Peinf101Scf02714g01039, Peinf101Scf02717g00006, Peinf101Scf02717g00007, Peinf101Scf02756g00030, Peinf101Scf02757g01047,
Peinf101Scf02757g02045, Peinf101Scf02757g03064, Peinf101Scf02757g03065, Peinf101Scf02757g03074, Peinf101Scf02759g01003, Peinf101Scf02762g01016, Peinf101Scf02768g00020, Peinf101Scf02770g02012, Peinf101Scf02774g01021, Peinf101Scf02789g00002, Peinf101Scf02793g00017, Peinf101Scf02809g00013, Peinf101Scf02809g02030, Peinf101Scf02876g00023, Peinf101Scf02876g00056, Peinf101Scf02877g01060, Peinf101Scf02918g01043, Peinf101Scf02920g00033, Peinf101Scf02920g02048, Peinf101Scf02920g02058, Peinf101Scf02933g00005, Peinf101Scf02935g00015, Peinf101Scf02936g00011, Peinf101Scf02945g00001, Peinf101Scf02958g00002,
Peinf101Scf02974g01024, Peinf101Scf02974g01026, Peinf101Scf02974g04007, Peinf101Scf02974g04008, Peinf101Scf02984g00002, Peinf101Scf03000g00008, Peinf101Scf03001g00011, Peinf101Scf03005g00004, Peinf101Scf03005g02013, Peinf101Scf03005g03010, Peinf101Scf03005g04005, Peinf101Scf03005g04006, Peinf101Scf03005g06010, Peinf101Scf03005g07037, Peinf101Scf03005g07049, Peinf101Scf03018g00008, Peinf101Scf03025g00022, Peinf101Scf03029g01015, Peinf101Scf03029g02021, Peinf101Scf03045g00017, Peinf101Scf03050g00016, Peinf101Scf03051g01016, Peinf101Scf03058g00016, Peinf101Scf03060g00022, Peinf101Scf03069g02006,
Peinf101Scf03074g00038, Peinf101Scf03078g00008, Peinf101Scf03097g00033, Peinf101Scf03112g00007, Peinf101Scf03123g00011, Peinf101Scf03124g00004, Peinf101Scf03171g00022, Peinf101Scf03171g00023, Peinf101Scf03171g01032, Peinf101Scf03171g01033, Peinf101Scf03171g04003, Peinf101Scf03182g00019, Peinf101Scf03214g00001, Peinf101Scf03221g00019, Peinf101Scf03236g00010, Peinf101Scf03245g00016, Peinf101Scf03268g00006, Peinf101Scf03275g01030, Peinf101Scf03284g00003, Peinf101Scf03301g00020, Peinf101Scf03311g00022, Peinf101Scf03315g01016, Peinf101Scf03322g00010, Peinf101Scf03338g00007, Peinf101Scf03338g00008,
Peinf101Scf03358g00019, Peinf101Scf03371g00023, Peinf101Scf03382g00047, Peinf101Scf03402g00016, Peinf101Scf03408g00003, Peinf101Scf03422g00005, Peinf101Scf03443g01010, Peinf101Scf03443g01038, Peinf101Scf03452g00003, Peinf101Scf03456g00005, Peinf101Scf03457g00010, Peinf101Scf03525g01003, Peinf101Scf03526g01038, Peinf101Scf03526g02025, Peinf101Scf03526g04018, Peinf101Scf03538g01020, Peinf101Scf03546g00007, Peinf101Scf03546g00024, Peinf101Scf03555g01005, Peinf101Scf03556g00037, Peinf101Scf03573g00016, Peinf101Scf03593g00011, Peinf101Scf03593g00012, Peinf101Scf03596g00017, Peinf101Scf03596g00019,
Peinf101Scf03596g00023, Peinf101Scf03604g00019, Peinf101Scf03618g00005, Peinf101Scf03643g00027, Peinf101Scf03661g00016, Peinf101Scf03671g00012, Peinf101Scf03679g00023, Peinf101Scf03679g01004, Peinf101Scf03679g02003, Peinf101Scf03679g05054, Peinf101Scf03701g00009, Peinf101Scf03701g00023, Peinf101Scf03742g00007, Peinf101Scf03747g00012, Peinf101Scf03747g00016, Peinf101Scf03747g01033, Peinf101Scf03794g00012, Peinf101Scf03806g00040, Peinf101Scf03806g00041, Peinf101Scf03816g00031, Peinf101Scf03850g00016, Peinf101Scf03887g00004, Peinf101Scf03891g00004, Peinf101Scf03917g00012, Peinf101Scf03917g00013,
Peinf101Scf03920g00004, Peinf101Scf03933g00011, Peinf101Scf03971g00008, Peinf101Scf03979g00003, Peinf101Scf03994g03026, Peinf101Scf04004g00004, Peinf101Scf04011g00019, Peinf101Scf04017g00037, Peinf101Scf04017g00038, Peinf101Scf04017g01010, Peinf101Scf04017g01075, Peinf101Scf04055g00018, Peinf101Scf04072g01003, Peinf101Scf04104g00004, Peinf101Scf04110g00018, Peinf101Scf04155g00014, Peinf101Scf04155g01010, Peinf101Scf04211g00004, Peinf101Scf04211g00006, Peinf101Scf04235g00025, Peinf101Scf04259g00001, Peinf101Scf04269g00014, Peinf101Scf04269g00026, Peinf101Scf04269g00035, Peinf101Scf04312g00018,
Peinf101Scf04328g00016, Peinf101Scf04351g00002, Peinf101Scf04369g00017, Peinf101Scf04373g00024, Peinf101Scf04380g00034, Peinf101Scf04380g00048, Peinf101Scf04394g00020, Peinf101Scf04403g00028, Peinf101Scf04403g00029, Peinf101Scf04403g01015, Peinf101Scf04403g02009, Peinf101Scf04403g03052, Peinf101Scf04403g03063, Peinf101Scf04403g03073, Peinf101Scf04403g03076, Peinf101Scf04429g00010, Peinf101Scf04495g00045, Peinf101Scf04503g00013, Peinf101Scf04519g00004, Peinf101Scf04519g01026, Peinf101Scf04560g00018, Peinf101Scf04561g00004, Peinf101Scf04561g00035, Peinf101Scf04561g00053, Peinf101Scf04562g00028,
Peinf101Scf04624g00007, Peinf101Scf04680g00002, Peinf101Scf04686g00020, Peinf101Scf04740g00009, Peinf101Scf04746g00008, Peinf101Scf04797g00005, Peinf101Scf04861g00004, Peinf101Scf04918g00007, Peinf101Scf04951g00024, Peinf101Scf05013g00009, Peinf101Scf05042g00009, Peinf101Scf05059g00018, Peinf101Scf05066g00007, Peinf101Scf05074g00001, Peinf101Scf05095g00009, Peinf101Scf05095g00026, Peinf101Scf05095g01043, Peinf101Scf05095g02047, Peinf101Scf05095g02052, Peinf101Scf05095g02063, Peinf101Scf05095g02066, Peinf101Scf05168g00052, Peinf101Scf05168g00071, Peinf101Scf05168g00074, Peinf101Scf05179g00018,
Peinf101Scf05229g00025, Peinf101Scf05251g00010, Peinf101Scf05251g00054, Peinf101Scf05251t00001, Peinf101Scf05293g00002, Peinf101Scf05294g00001, Peinf101Scf05318g00015, Peinf101Scf05332g00026, Peinf101Scf05424g00018, Peinf101Scf05454g00003, Peinf101Scf05457g00010, Peinf101Scf05495g00050, Peinf101Scf05495g00053, Peinf101Scf05543g00007, Peinf101Scf05577g00034, Peinf101Scf05577g00074, Peinf101Scf05638g00009, Peinf101Scf05738g00028, Peinf101Scf05738g00029, Peinf101Scf05758g00002, Peinf101Scf05858g00009, Peinf101Scf05886g00001, Peinf101Scf05932g00014, Peinf101Scf05988g00012, Peinf101Scf05988g00014,
Peinf101Scf06002g00009, Peinf101Scf06078g00004, Peinf101Scf06320g00001, Peinf101Scf06534g00010, Peinf101Scf06604g00003, Peinf101Scf06610g00035, Peinf101Scf06611g00010, Peinf101Scf06659g00003, Peinf101Scf06747g00018, Peinf101Scf06810g00024, Peinf101Scf06814g01030, Peinf101Scf07050g00011, Peinf101Scf07115g00017, Peinf101Scf07151g00001, Peinf101Scf07153g00011, Peinf101Scf07173g00024, Peinf101Scf07173g00026, Peinf101Scf07181g00001, Peinf101Scf07184g00015, Peinf101Scf07184g00016, Peinf101Scf07196g00004, Peinf101Scf07239g00021, Peinf101Scf07249g00003, Peinf101Scf07257g00005, Peinf101Scf07265g00018,
Peinf101Scf07321g00001, Peinf101Scf07326g00024, Peinf101Scf07353g00026, Peinf101Scf07426g00005, Peinf101Scf07445g00005, Peinf101Scf07448g00010, Peinf101Scf07561g00011, Peinf101Scf07720g00003, Peinf101Scf07918g00006, Peinf101Scf08060g00006, Peinf101Scf08306g00020, Peinf101Scf08365g00008, Peinf101Scf08377g00004, Peinf101Scf08416g00008, Peinf101Scf08574g00011, Peinf101Scf08693g00026, Peinf101Scf08693g00027, Peinf101Scf08861g00008, Peinf101Scf08862g00002, Peinf101Scf08978g00002, Peinf101Scf09248g00006, Peinf101Scf09649g00006, Peinf101Scf09847g00001, Peinf101Scf10045g00002, Peinf101Scf10870g00002,
Peinf101Scf10927g00006, Peinf101Scf10936g00001, Peinf101Scf11072g00004, Peinf101Scf11228g00001, Peinf101Scf11271g00005, Peinf101Scf11273g00021, Peinf101Scf11578g00004, Peinf101Scf11679g00004, Peinf101Scf11821g00012, Peinf101Scf12361g00001, Peinf101Scf12610g00001, Peinf101Scf14024g00006, Peinf101Scf14344g00001, Peinf101Scf14700g00004, Peinf101Scf15340g00004, Peinf101Scf15691g00004, Peinf101Scf15916g00001, Peinf101Scf16700g00004, Peinf101Scf16932g00001, Peinf101Scf17029g00005, Peinf101Scf17577g00004, Peinf101Scf18245g00003, Peinf101Scf18493g00001, Peinf101Scf19102g00002, Peinf101Scf19789g00001,
Peinf101Scf20745g00003
